DTMP biosynthesis via salvage pathway in Zootermopsis nevadensis

Class: Pyrimidine metabolism. Proteins placed by automatic annotation (unreviewed entries).

Sub-pathway: dTMP from thymine
Step 1 of 2: thymidine phosphorylase (EC 2.4.2.4); pyrimidine-nucleoside phosphorylase (EC 2.4.2.2). Genes: L798_02946 (A0A067QH30)
  thymidine + phosphate = 2-deoxy-alpha-D-ribose 1-phosphate + thymine [RHEA:16037]
